Organism: Desulfurobacterium atlanticum. Proteins placed by automatic annotation (unreviewed entries).

Sub-pathway: L-seryl-tRNA(Sec) from L-serine and tRNA(Sec)
Step 1 of 1: serine--tRNA ligase (EC 6.1.1.11). Genes: serS (SAMN06265340_11243, A0A238ZWF9)
  tRNA(Sec) + L-serine + ATP = L-seryl-tRNA(Sec) + AMP + diphosphate + H(+) [RHEA:42580]
  tRNA(Ser) + L-serine + ATP = L-seryl-tRNA(Ser) + AMP + diphosphate + H(+) [RHEA:12292]

Sub-pathway: selenocysteinyl-tRNA(Sec) from L-seryl-tRNA(Sec) (bacterial route)
Step 1 of 1: L-seryl-tRNA(Sec) selenium transferase (EC 2.9.1.1). Genes: selA (SAMN06265340_101316, A0A238XXG0)
  L-seryl-tRNA(Sec) + selenophosphate + H(+) = L-selenocysteinyl-tRNA(Sec) + phosphate [RHEA:22728]

Pathway: selenocysteinyl-tRNA(Sec) biosynthesis (aminoacyl-trna biosynthesis) in Desulfurobacterium atlanticum.
